A KEGG organism pathway
Organism: Psychrobacter sp. DAB_AL43B (Prokaryotes > Bacteria > other Gammaproteobacteria > Psychrobacter)
Genes are placed on KEGG's reference pathway by orthology. The organism may not use every step.

## Genes
  DABAL43B_1516: L-carnitine dehydratase/bile acid-inducible protein F [K01796; EC 5.1.99.4]
  DABAL43B_1141: Long-chain-fatty-acid-CoA ligase [K01897; EC 6.2.1.3]
  DABAL43B_1515: Long-chain-fatty-acid-CoA ligase [K01897; EC 6.2.1.3]
  fadD1 (DABAL43B_1634): AMP-dependent synthetase and ligase [K01897; EC 6.2.1.3]
  fadD3 (DABAL43B_2460): long-chain acyl-CoA synthetase [K01897; EC 6.2.1.3]
  fadD5 (DABAL43B_2461): long-chain acyl-CoA synthetase [K01897; EC 6.2.1.3]
  nudC (DABAL43B_1012): NAD+ diphosphatase [K03426; EC 3.6.1.22]
  DABAL43B_0013: alkyldihydroxyacetonephosphate synthase [K00803; EC 2.5.1.26]
  icd (DABAL43B_0367): isocitrate dehydrogenase [K00031; EC 1.1.1.42]
  icd2 (DABAL43B_0368): isocitrate dehydrogenase [K00031; EC 1.1.1.42]
  mvaB (DABAL43B_0402): hydroxymethylglutaryl-CoA lyase [K01640; EC 4.1.3.4]
  katE (DABAL43B_0661): catalase [K03781; EC 1.11.1.6]
  katA (DABAL43B_2295): catalase [K03781; EC 1.11.1.6]
  sodC (DABAL43B_2184): Cu/Zn superoxide dismutase [K04565; EC 1.15.1.1]
  sodB (DABAL43B_2542): superoxide dismutase, Fe-Mn family [K04564; EC 1.15.1.1]
  sgaA (DABAL43B_1131): serine-glyoxylate transaminase [K00830; EC 2.6.1.44, 2.6.1.45, 2.6.1.51]

This pathway is Peroxisome - Psychrobacter sp. DAB_AL43B.
KEGG pathway psyc04146
Class: Cellular Processes > Transport and catabolism
